Sulfur relay system - Viridibacillus arvi
KEGG pathway vij04122
Organism: Viridibacillus arvi (Prokaryotes > Bacteria > Bacilli > Viridibacillus)
Genes are placed on KEGG's reference pathway by orthology. The organism may not use every step.
Class: Genetic Information Processing > Folding, sorting and degradation

## Interactions and regulation (reference wiring, genes placed by orthology)
  JNUCC6_06545 [iscS]/JNUCC6_08605 [iscS]/JNUCC6_09795 [iscS] activates JNUCC6_21565 [TST].
  JNUCC6_06545 [iscS]/JNUCC6_08605 [iscS]/JNUCC6_09795 [iscS] activates JNUCC6_07045 [tusA].
  JNUCC6_06545 [iscS]/JNUCC6_08605 [iscS]/JNUCC6_09795 [iscS] activates thiI.

## Genes
  JNUCC6_06545: IscS subfamily cysteine desulfurase [K04487; EC 2.8.1.7]
  JNUCC6_08605: cysteine desulfurase [K04487; EC 2.8.1.7]
  JNUCC6_09795: cysteine desulfurase [K04487; EC 2.8.1.7]
  JNUCC6_21565: sulfurtransferase [K01011; EC 2.8.1.1, 2.8.1.2]
  JNUCC6_07045: sulfurtransferase TusA family protein [K04085; EC 2.8.1.-]
  mnmA (JNUCC6_08600): tRNA 2-thiouridine(34) synthase MnmA [K00566; EC 2.8.1.13]
  thiI (JNUCC6_09790): tRNA 4-thiouridine(8) synthase ThiI [K03151; EC 2.8.1.4]
